Pathway: Purine metabolism - Photorhabdus luminescens
KEGG pathway plui00230
Organism: Photorhabdus luminescens (Prokaryotes > Bacteria > Enterobacteria > Photorhabdus)
Projected from a reference pathway through KEGG orthologs, so not all of it need apply to this organism.
Class: Metabolism > Nucleotide metabolism

De novo purine biosynthesis, PRPP + glutamine => IMP (module M00048, complete in this genome)
1. 5-Phospho-alpha-D-ribose 1-diphosphate + L-Glutamine => 5-Phosphoribosylamine. 5-Phosphoribosylamine + Diphosphate + L-Glutamate <=> L-Glutamine + 5-Phospho-alpha-D-ribose 1-diphosphate + H2O (R01072, EC 2.4.2.14). Catalysed by amidophosphoribosyltransferase: CE143_16315.
2. 5-Phosphoribosylamine => 5'-Phosphoribosylglycinamide. ATP + 5-Phosphoribosylamine + Glycine <=> ADP + Orthophosphate + 5'-Phosphoribosylglycinamide (R04144, EC 6.3.4.13). Catalysed by phosphoribosylamine---glycine ligase: CE143_02350.
3. 5'-Phosphoribosylglycinamide => 5'-Phosphoribosyl-N-formylglycinamide. 10-Formyltetrahydrofolate + 5'-Phosphoribosylglycinamide <=> Tetrahydrofolate + 5'-Phosphoribosyl-N-formylglycinamide (R04325, EC 2.1.2.2). Catalysed by phosphoribosylglycinamide formyltransferase 1: CE143_14050.
4. 5'-Phosphoribosyl-N-formylglycinamide => 2-(Formamido)-N1-(5'-phosphoribosyl)acetamidine. ATP + 5'-Phosphoribosyl-N-formylglycinamide + L-Glutamine + H2O <=> ADP + Orthophosphate + 2-(Formamido)-N1-(5'-phosphoribosyl)acetamidine + L-Glutamate (R04463, EC 6.3.5.3). Catalysed by phosphoribosylformylglycinamidine synthase: CE143_17110.
5. 2-(Formamido)-N1-(5'-phosphoribosyl)acetamidine => Aminoimidazole ribotide. ATP + 2-(Formamido)-N1-(5'-phosphoribosyl)acetamidine <=> ADP + Orthophosphate + Aminoimidazole ribotide (R04208, EC 6.3.3.1). Catalysed by phosphoribosylformylglycinamidine cyclo-ligase: CE143_14045.
6. Aminoimidazole ribotide => 5-Carboxyamino-1-(5-phospho-D-ribosyl)imidazole. ATP + Aminoimidazole ribotide + HCO3- <=> ADP + Orthophosphate + 5-Carboxyamino-1-(5-phospho-D-ribosyl)imidazole (R07404, EC 6.3.4.18). Catalysed by 5-(carboxyamino)imidazole ribonucleotide synthase: CE143_19005.
7. 5-Carboxyamino-1-(5-phospho-D-ribosyl)imidazole <=> 1-(5-Phospho-D-ribosyl)-5-amino-4-imidazolecarboxylate (R07405, EC 5.4.99.18). Catalysed by 5-(carboxyamino)imidazole ribonucleotide mutase: purE (CE143_19000).
8. 1-(5-Phospho-D-ribosyl)-5-amino-4-imidazolecarboxylate <=> 1-(5'-Phosphoribosyl)-5-amino-4-(N-succinocarboxamide)-imidazole. ATP + 1-(5-Phospho-D-ribosyl)-5-amino-4-imidazolecarboxylate + L-Aspartate <=> ADP + Orthophosphate + 1-(5'-Phosphoribosyl)-5-amino-4-(N-succinocarboxamide)-imidazole (R04591, EC 6.3.2.6). Catalysed by phosphoribosylaminoimidazole-succinocarboxamide synthase: CE143_13945.
9. 1-(5'-Phosphoribosyl)-5-amino-4-(N-succinocarboxamide)-imidazole <=> 1-(5'-Phosphoribosyl)-5-amino-4-imidazolecarboxamide. 1-(5'-Phosphoribosyl)-5-amino-4-(N-succinocarboxamide)-imidazole <=> Fumarate + 1-(5'-Phosphoribosyl)-5-amino-4-imidazolecarboxamide (R04559, EC 4.3.2.2). Catalysed by adenylosuccinate lyase: CE143_14300.
10. 1-(5'-Phosphoribosyl)-5-amino-4-imidazolecarboxamide => 1-(5'-Phosphoribosyl)-5-formamido-4-imidazolecarboxamide. 10-Formyltetrahydrofolate + 1-(5'-Phosphoribosyl)-5-amino-4-imidazolecarboxamide <=> Tetrahydrofolate + 1-(5'-Phosphoribosyl)-5-formamido-4-imidazolecarboxamide (R04560, EC 2.1.2.3). Catalysed by phosphoribosylaminoimidazolecarboxamide formyltransferase / IMP cyclohydrolase: purH (CE143_02355).
11. 1-(5'-Phosphoribosyl)-5-formamido-4-imidazolecarboxamide <=> IMP. IMP + H2O <=> 1-(5'-Phosphoribosyl)-5-formamido-4-imidazolecarboxamide (R01127, EC 3.5.4.10). Catalysed by phosphoribosylaminoimidazolecarboxamide formyltransferase / IMP cyclohydrolase: purH.

Guanine ribonucleotide biosynthesis, IMP => GDP,GTP (module M00050, complete in this genome)
1. IMP => Xanthosine 5'-phosphate. IMP + NAD+ + H2O <=> Xanthosine 5'-phosphate + NADH + H+ (R01130, EC 1.1.1.205). Catalysed by IMP dehydrogenase: CE143_13800.
2. Xanthosine 5'-phosphate => GMP. ATP + Xanthosine 5'-phosphate + Ammonia <=> AMP + Diphosphate + GMP (R01230, EC 6.3.5.2). Catalysed by GMP synthase (glutamine-hydrolysing): CE143_13795. Alternatively: ATP + Xanthosine 5'-phosphate + L-Glutamine + H2O <=> AMP + Diphosphate + GMP + L-Glutamate (R01231, EC 6.3.5.2). Catalysed by GMP synthase (glutamine-hydrolysing): CE143_13795.
3. GMP <=> GDP. ATP + GMP <=> ADP + GDP (R00332, EC 2.7.4.8). Catalysed by guanylate kinase: CE143_01210.
4. GDP <=> GTP. ATP + GDP <=> ADP + GTP (R00330, EC 2.7.4.6). Catalysed by nucleoside-diphosphate kinase: CE143_06895.

Adenine ribonucleotide biosynthesis, IMP => ADP,ATP (module M00049, complete in this genome)
1. IMP => N6-(1,2-Dicarboxyethyl)-AMP. GTP + IMP + L-Aspartate <=> GDP + Orthophosphate + N6-(1,2-Dicarboxyethyl)-AMP (R01135, EC 6.3.4.4). Catalysed by adenylosuccinate synthase: CE143_04325, CE143_23100.
2. N6-(1,2-Dicarboxyethyl)-AMP => AMP. N6-(1,2-Dicarboxyethyl)-AMP <=> Fumarate + AMP (R01083, EC 4.3.2.2). Catalysed by adenylosuccinate lyase: CE143_14300.
3. AMP <=> ADP. ATP + AMP <=> 2 ADP (R00127, EC 2.7.4.3). Catalysed by adenylate kinase: CE143_19140.
4. ADP <=> ATP. ATP + NDP <=> ADP + Nucleoside triphosphate (R00331, EC 2.7.4.6). Catalysed by nucleoside-diphosphate kinase: CE143_06895.

Deoxyribonucleotide biosynthesis, ADP/GDP/CDP/UDP => dATP/dGTP/dCTP/dUTP (module M00053, complete in this genome)
1. ADP => dADP. dADP + Thioredoxin disulfide + H2O <=> Thioredoxin + ADP (R02017, EC 1.17.4.1). Catalysed by ribonucleoside-diphosphate reductase alpha chain: CE143_06465, CE143_15635; ribonucleoside-diphosphate reductase beta chain: nrdF (CE143_06460), CE143_15640.
2. dADP <=> dATP. ATP + dADP <=> ADP + dATP (R01137, EC 2.7.4.6). Catalysed by nucleoside-diphosphate kinase: CE143_06895.
3. New starting compound: GDP => dGDP. dGDP + Thioredoxin disulfide + H2O <=> GDP + Thioredoxin (R02019, EC 1.17.4.1). Catalysed by ribonucleoside-diphosphate reductase alpha chain: CE143_06465, CE143_15635; ribonucleoside-diphosphate reductase beta chain: nrdF, CE143_15640.
4. dGDP <=> dGTP. ATP + dGDP <=> ADP + dGTP (R01857, EC 2.7.4.6). Catalysed by nucleoside-diphosphate kinase: CE143_06895.
5. New starting compound: CDP => dCDP. dCDP + Thioredoxin disulfide + H2O <=> Thioredoxin + CDP (R02024, EC 1.17.4.1). Catalysed by ribonucleoside-diphosphate reductase alpha chain: CE143_06465, CE143_15635; ribonucleoside-diphosphate reductase beta chain: nrdF, CE143_15640.
6. dCDP => dCTP. ATP + dCDP <=> ADP + dCTP (R02326, EC 2.7.4.6). Catalysed by nucleoside-diphosphate kinase: CE143_06895.
7. New starting compound: UDP => dUDP. dUDP + Thioredoxin disulfide + H2O <=> Thioredoxin + UDP (R02018, EC 1.17.4.1). Catalysed by ribonucleoside-diphosphate reductase alpha chain: CE143_06465, CE143_15635; ribonucleoside-diphosphate reductase beta chain: nrdF, CE143_15640.
8. dUDP => dUTP. ATP + dUDP <=> ADP + dUTP (R02331, EC 2.7.4.6). Catalysed by nucleoside-diphosphate kinase: CE143_06895.

Adenine ribonucleotide degradation, AMP => Urate (module M00958, partly present)
1. AMP => IMP. Reaction R00181. No gene is listed for this step.
2. IMP => Inosine. IMP + H2O <=> Inosine + Orthophosphate (R01126, EC 3.1.3.5). Catalysed by 5'-nucleotidase: CE143_08050; 5'/3'-nucleotidase: CE143_04020; 5'-nucleotidase / UDP-sugar diphosphatase: ushA (CE143_19100).
3. From the substrate of step 1: AMP => Adenosine. AMP + H2O <=> Adenosine + Orthophosphate (R00183, EC 3.1.3.5). Catalysed by 5'-nucleotidase: CE143_08050; 5'/3'-nucleotidase: CE143_04020; 5'-nucleotidase / UDP-sugar diphosphatase: ushA.
4. Adenosine => Inosine. Adenosine + H2O <=> Inosine + Ammonia (R01560, EC 3.5.4.4). Catalysed by adenosine deaminase: CE143_12150, add (CE143_14120); purine-nucleoside/S-methyl-5'-thioadenosine phosphorylase / adenosine deaminase: CE143_06365.
5. Inosine <=> Hypoxanthine. Inosine + Orthophosphate <=> Hypoxanthine + alpha-D-Ribose 1-phosphate (R01863, EC 2.4.2.1). Catalysed by purine-nucleoside phosphorylase: deoD (CE143_03125); purine-nucleoside/S-methyl-5'-thioadenosine phosphorylase / adenosine deaminase: CE143_06365.
6. Hypoxanthine => Xanthine. Reaction R01768 or R01769. No gene is listed for this step.
7. Xanthine => Urate. Reaction R02103 or R02107. No gene is listed for this step.

Guanine ribonucleotide degradation, GMP => Urate (module M00959, partly present)
1. GMP => Guanosine. GMP + H2O <=> Guanosine + Orthophosphate (R01227, EC 3.1.3.5). Catalysed by 5'-nucleotidase: CE143_08050; 5'/3'-nucleotidase: CE143_04020; 5'-nucleotidase / UDP-sugar diphosphatase: ushA.
2. Guanosine <=> Guanine. Guanosine + Orthophosphate <=> Guanine + alpha-D-Ribose 1-phosphate (R02147, EC 2.4.2.1). Catalysed by purine-nucleoside phosphorylase: deoD; purine-nucleoside/S-methyl-5'-thioadenosine phosphorylase / adenosine deaminase: CE143_06365.
3. Guanine => Xanthine. Reaction R01676. No gene is listed for this step.
4. Xanthine => Urate. Reaction R02103 or R02107. No gene is listed for this step.

Further reactions
D-Ribose 5-phosphate => 5-Phospho-alpha-D-ribose 1-diphosphate. ATP + D-Ribose 5-phosphate <=> AMP + 5-Phospho-alpha-D-ribose 1-diphosphate (R01049, EC 2.7.6.1). Catalysed by ribose-phosphate pyrophosphokinase: CE143_10535.
1-(5'-Phosphoribosyl)-5-amino-4-imidazolecarboxamide <=> 5-Amino-4-imidazolecarboxyamide. 1-(5'-Phosphoribosyl)-5-amino-4-imidazolecarboxamide + Diphosphate <=> 5-Amino-4-imidazolecarboxyamide + 5-Phospho-alpha-D-ribose 1-diphosphate (R04378, EC 2.4.2.7). Catalysed by adenine phosphoribosyltransferase: CE143_19165.
AMP => Adenine. AMP + H2O <=> Adenine + D-Ribose 5-phosphate (R00182, EC 3.2.2.4). Catalysed by pyrimidine/purine-5'-nucleotide nucleosidase: CE143_03710.
Hypoxanthine => IMP. IMP + Diphosphate <=> Hypoxanthine + 5-Phospho-alpha-D-ribose 1-diphosphate (R01132, EC 2.4.2.8). Catalysed by hypoxanthine phosphoribosyltransferase: CE143_04595.
Adenine <=> Deoxyadenosine. Deoxyadenosine + Orthophosphate <=> Adenine + 2-Deoxy-D-ribose 1-phosphate (R02557, EC 2.4.2.1). Catalysed by purine-nucleoside phosphorylase: deoD.
dAMP <=> dADP. ATP + dAMP <=> ADP + dADP (R01547, EC 2.7.4.3). Catalysed by adenylate kinase: CE143_19140.
dAMP <=> Deoxyadenosine. dAMP + H2O <=> Deoxyadenosine + Orthophosphate (R02088, EC 3.1.3.5, 3.1.3.89). Catalysed by 5'-nucleotidase: CE143_08050; 5'/3'-nucleotidase: CE143_04020; 5'-deoxynucleotidase: CE143_15850; 5'-nucleotidase / UDP-sugar diphosphatase: ushA.
Deoxyadenosine => Deoxyinosine. Deoxyadenosine + H2O <=> Deoxyinosine + Ammonia (R02556, EC 3.5.4.4). Catalysed by adenosine deaminase: CE143_12150, add.
Deoxyinosine <=> Hypoxanthine. Deoxyinosine + Orthophosphate <=> Hypoxanthine + 2-Deoxy-D-ribose 1-phosphate (R02748, EC 2.4.2.1). Catalysed by purine-nucleoside phosphorylase: deoD.
AMP <=> Adenine. AMP + Diphosphate <=> Adenine + 5-Phospho-alpha-D-ribose 1-diphosphate (R00190, EC 2.4.2.7). Catalysed by adenine phosphoribosyltransferase: CE143_19165.
Inosine <=> IMP. ATP + Inosine <=> ADP + IMP (R01131, EC 2.7.1.73). Catalysed by inosine kinase: CE143_19125.
Inosine => Hypoxanthine. Inosine + H2O <=> Hypoxanthine + D-Ribose (R01770, EC 3.2.2.2). Catalysed by inosine/uridine nucleosidase: rihB (CE143_02875).
Adenosine <=> Adenine. Adenosine + Orthophosphate <=> Adenine + alpha-D-Ribose 1-phosphate (R01561, EC 2.4.2.1). Catalysed by purine-nucleoside phosphorylase: deoD; purine-nucleoside/S-methyl-5'-thioadenosine phosphorylase / adenosine deaminase: CE143_06365.
Xanthine => Xanthosine 5'-phosphate. Xanthosine 5'-phosphate + Diphosphate <=> Xanthine + 5-Phospho-alpha-D-ribose 1-diphosphate (R02142, EC 2.4.2.22, 2.4.2.8). Catalysed by hypoxanthine phosphoribosyltransferase: CE143_04595; xanthine phosphoribosyltransferase: CE143_06200.
Xanthosine 5'-phosphate => Xanthosine. Xanthosine 5'-phosphate + H2O <=> Xanthosine + Orthophosphate (R02719, EC 3.1.3.5). Catalysed by 5'-nucleotidase: CE143_08050; 5'/3'-nucleotidase: CE143_04020; 5'-nucleotidase / UDP-sugar diphosphatase: ushA.
Xanthosine <=> Xanthine. Xanthosine + Orthophosphate <=> Xanthine + alpha-D-Ribose 1-phosphate (R02297, EC 2.4.2.1). Catalysed by purine-nucleoside phosphorylase: deoD.
Urea => HCO3- + Ammonia. Urea + 2 H2O <=> HCO3- + 2 Ammonia (R13420, EC 3.5.1.5). Catalysed by urease subunit alpha: CE143_11220; urease subunit beta: CE143_11215; urease subunit gamma: CE143_11210.
P1,P4-Bis(5'-adenosyl)tetraphosphate => ADP. P1,P4-Bis(5'-adenosyl)tetraphosphate + H2O <=> 2 ADP (R00125, EC 3.6.1.41). Catalysed by bis(5'-nucleosyl)-tetraphosphatase (symmetrical): apaH (CE143_03445).
ATP => AMP. ATP + H2O <=> AMP + Diphosphate (R00087, EC 3.6.1.9). Catalysed by nucleoside triphosphate diphosphatase: CE143_04835.
ATP => 3',5'-Cyclic AMP. ATP <=> 3',5'-Cyclic AMP + Diphosphate (R00089, EC 4.6.1.1). Catalysed by adenylate cyclase, class 1: CE143_23495.
3',5'-Cyclic AMP => AMP. 3',5'-Cyclic AMP + H2O <=> AMP (R00191, EC 3.1.4.53). Catalysed by 3',5'-cyclic-AMP phosphodiesterase: CE143_19825.
ATP => dATP. ATP + Formate <=> dATP + CO2 + H2O (R11634, EC 1.1.98.6). Catalysed by ribonucleoside-triphosphate reductase (formate): CE143_22705.
GMP <=> Guanosine. ATP + Guanosine <=> ADP + GMP (R01228, EC 2.7.1.73). Catalysed by inosine kinase: CE143_19125.
Guanine => GMP. GMP + Diphosphate <=> Guanine + 5-Phospho-alpha-D-ribose 1-diphosphate (R01229, EC 2.4.2.22, 2.4.2.8). Catalysed by hypoxanthine phosphoribosyltransferase: CE143_04595; xanthine phosphoribosyltransferase: CE143_06200.
dGTP => dGMP. dGTP + H2O <=> dGMP + Diphosphate (R01855, EC 3.6.1.-). Catalysed by XTP/dITP diphosphohydrolase: CE143_05860.
dGMP <=> Deoxyguanosine. dGMP + H2O <=> Deoxyguanosine + Orthophosphate (R01968, EC 3.1.3.5, 3.1.3.89). Catalysed by 5'-nucleotidase: CE143_08050; 5'/3'-nucleotidase: CE143_04020; 5'-deoxynucleotidase: CE143_15850; 5'-nucleotidase / UDP-sugar diphosphatase: ushA.
dGMP <=> dGDP. ATP + dGMP <=> ADP + dGDP (R02090, EC 2.7.4.8). Catalysed by guanylate kinase: CE143_01210.
N6-Succino-2-amino-2'-deoxyadenylate => dZMP. N6-Succino-2-amino-2'-deoxyadenylate <=> dZMP + Fumarate (R12851, EC 4.3.2.2). Catalysed by adenylosuccinate lyase: CE143_14300.
dZMP => dZDP. dZMP + ATP <=> dZDP + ADP (R12852, EC 2.7.4.8). Catalysed by guanylate kinase: CE143_01210.
dZDP => dZTP. dZDP + ATP <=> dZTP + ADP (R12853, EC 2.7.4.6). Catalysed by nucleoside-diphosphate kinase: CE143_06895.
Deoxyguanosine <=> Guanine. Deoxyguanosine + Orthophosphate <=> Guanine + 2-Deoxy-D-ribose 1-phosphate (R01969, EC 2.4.2.1). Catalysed by purine-nucleoside phosphorylase: deoD.
dGTP => Deoxyguanosine. dGTP + H2O <=> Deoxyguanosine + Triphosphate (R01856, EC 3.1.5.1). Catalysed by dGTPase: CE143_04815.
GTP => GMP. GTP + H2O <=> GMP + Diphosphate (R00426, EC 3.6.1.9). Catalysed by nucleoside triphosphate diphosphatase: CE143_04835.
GTP => Guanosine 3'-diphosphate 5'-triphosphate. ATP + GTP <=> AMP + Guanosine 3'-diphosphate 5'-triphosphate (R00429, EC 2.7.6.5). Catalysed by GTP pyrophosphokinase: CE143_04830; GTP diphosphokinase / guanosine-3',5'-bis(diphosphate) 3'-diphosphatase: CE143_01200.
Guanosine 3'-diphosphate 5'-triphosphate <=> Guanosine 3',5'-bis(diphosphate). Guanosine 3'-diphosphate 5'-triphosphate + H2O <=> Guanosine 3',5'-bis(diphosphate) + Orthophosphate (R03409, EC 3.6.1.11, 3.6.1.40). Catalysed by exopolyphosphatase / guanosine-5'-triphosphate,3'-diphosphate pyrophosphatase: CE143_14065, CE143_23625.
Guanosine 3',5'-bis(diphosphate) <=> GDP. Guanosine 3',5'-bis(diphosphate) + H2O <=> GDP + Diphosphate (R00336, EC 3.1.7.2). Catalysed by GTP diphosphokinase / guanosine-3',5'-bis(diphosphate) 3'-diphosphatase: CE143_01200.
GTP => 3',5'-Cyclic GMP. GTP <=> 3',5'-Cyclic GMP + Diphosphate (R00434, EC 4.6.1.1). Catalysed by adenylate cyclase, class 1: CE143_23495.
GTP => dGTP. GTP + Formate <=> dGTP + CO2 + H2O (R11633, EC 1.1.98.6). Catalysed by ribonucleoside-triphosphate reductase (formate): CE143_22705.
ITP => IDP. ITP + H2O <=> IDP + Orthophosphate (R00719, EC 3.6.1.73). Catalysed by inosine/xanthosine triphosphatase: CE143_03250.
IDP <=> ITP. ATP + IDP <=> ADP + ITP (R00722, EC 2.7.4.6). Catalysed by nucleoside-diphosphate kinase: CE143_06895.
ITP => IMP. ITP + H2O <=> IMP + Diphosphate (R00720, EC 3.6.1.66). Catalysed by XTP/dITP diphosphohydrolase: CE143_05860; nucleoside triphosphate diphosphatase: CE143_04835.
ADP-ribose => D-Ribose 5-phosphate. ADP-ribose + H2O <=> AMP + D-Ribose 5-phosphate (R01054, EC 3.6.1.13, 3.6.1.-). Catalysed by ADP-ribose diphosphatase: CE143_19830; ADP compounds hydrolase: CE143_00450.
alpha-D-Ribose 1-phosphate <=> D-Ribose 5-phosphate (R01057, EC 5.4.2.2, 5.4.2.7). Catalysed by phosphoglucomutase: CE143_07145; phosphopentomutase: deoB (CE143_03120).
XTP => Xanthosine 5'-phosphate. XTP + H2O <=> Xanthosine 5'-phosphate + Diphosphate (R02720, EC 3.6.1.66). Catalysed by XTP/dITP diphosphohydrolase: CE143_05860.
dIDP <=> dITP. ATP + dIDP <=> ADP + dITP (R03530, EC 2.7.4.6). Catalysed by nucleoside-diphosphate kinase: CE143_06895.
dITP => 2'-Deoxyinosine 5'-phosphate. dITP + H2O <=> 2'-Deoxyinosine 5'-phosphate + Diphosphate (R03531, EC 3.6.1.66). Catalysed by XTP/dITP diphosphohydrolase: CE143_05860.
2',3'-Cyclic AMP => 3'-AMP. 2',3'-Cyclic AMP + H2O <=> 3'-AMP (R03537, EC 3.1.4.16). Catalysed by 2',3'-cyclic-nucleotide 2'-phosphodiesterase / 3'-nucleotidase: CE143_19680.
3'-AMP => Adenosine. 3'-AMP + H2O <=> Adenosine + Orthophosphate (R01562, EC 3.1.3.6). Catalysed by 2',3'-cyclic-nucleotide 2'-phosphodiesterase / 3'-nucleotidase: CE143_19680; 5'/3'-nucleotidase: CE143_04020.
2',3'-Cyclic GMP => Guanosine 3'-phosphate. 2',3'-Cyclic GMP + H2O <=> Guanosine 3'-phosphate (R05135, EC 3.1.4.16). Catalysed by 2',3'-cyclic-nucleotide 2'-phosphodiesterase / 3'-nucleotidase: CE143_19680.
Guanosine 3'-phosphate => Guanosine. Guanosine 3'-phosphate + H2O <=> Guanosine + Orthophosphate (R02148, EC 3.1.3.6). Catalysed by 2',3'-cyclic-nucleotide 2'-phosphodiesterase / 3'-nucleotidase: CE143_19680; 5'/3'-nucleotidase: CE143_04020.
Sulfate => Adenylyl sulfate. ATP + Sulfate <=> Diphosphate + Adenylyl sulfate (R00529, EC 2.7.7.4). Catalysed by sulfate adenylyltransferase subunit 1: CE143_03990; sulfate adenylyltransferase subunit 2: CE143_03985.
Adenylyl sulfate => 3'-Phosphoadenylyl sulfate. ATP + Adenylyl sulfate <=> ADP + 3'-Phosphoadenylyl sulfate (R00509, EC 2.7.1.25). Catalysed by adenylylsulfate kinase: cysC (CE143_03995).

Modules complete in this genome
De novo purine biosynthesis, PRPP + glutamine => IMP (M00048)
Adenine ribonucleotide biosynthesis, IMP => ADP,ATP (M00049)
Guanine ribonucleotide biosynthesis, IMP => GDP,GTP (M00050)
Deoxyribonucleotide biosynthesis, ADP/GDP/CDP/UDP => dATP/dGTP/dCTP/dUTP (M00053)
PRPP biosynthesis, ribose-5P => PRPP (M00005)
